D-Arginine and D-ornithine metabolism in unclassified Fournierella (metagenomic species pangenome msp_1548)
Subsystem of Gut microbiome atlas model msp_1548, a genome-scale metabolic model of unclassified Fournierella (metagenomic species pangenome msp_1548). It holds 3 reactions.
The model file names no subsystems; reactions are grouped by the subsystem or pathway that their identifiers have in BiGG, VMH, KEGG or MetaCyc, so a group may be only a fragment of its pathway.

1. D-Ornithine:oxygen oxidoreductase (deaminating), EC 1.4.3.3
   H2O + O2 + D-Ornithine -> NH3 + H2O2 + 2-Oxo-5-aminovalerate  (cytosol)

2. D-Arginine:oxygen oxidoreductase (deaminating), EC 1.4.3.3
   H2O + O2 + D-Arginine -> NH3 + H2O2 + 2-Oxo-5-guanidinopentanoate  (cytosol)

3. D-threo-2,4-diaminopentanoate:NADP+ oxidoreductase(phosphorylating), EC 1.2.1.12, 1.4.1.12
   H2O + NADP + 2,4-Diaminopentanoate <-> NADPH + NH3 + H+ + 2-Amino-4-oxopentanoate  (cytosol)